NAD(+) biosynthesis in Helicobacter cholecystus

Class: Cofactor biosynthesis. Proteins placed by automatic annotation (unreviewed entries).

Sub-pathway: deamido-NAD(+) from nicotinate D-ribonucleotide
Step 1 of 1: nicotinate-nucleotide adenylyltransferase (EC 2.7.7.18). Genes: nadD (CQA62_06590, A0A3D8IT21)
  nicotinate beta-D-ribonucleotide + ATP + H(+) = deamido-NAD(+) + diphosphate [RHEA:22860]

Sub-pathway: NAD(+) from deamido-NAD(+) (ammonia route)
Step 1 of 1: NAD(+) synthase (EC 6.3.1.5). Genes: nadE (CQA62_04560, A0A3D8IV28)
  deamido-NAD(+) + NH4(+) + ATP = AMP + diphosphate + NAD(+) + H(+) [RHEA:21188]

Sub-pathway: iminoaspartate from L-aspartate (oxidase route)
Step 1 of 1: L-aspartate oxidase (EC 1.4.3.16). Genes: CQA62_03050 (A0A3D8IWP7)
  L-aspartate + O2 = iminosuccinate + H2O2 [RHEA:25876]

Not placed at a step:
Other members. Genes: CQA62_03765 (A0A3D8IWG9), CQA62_03760 (A0A3D8IXC9)
